One subsystem of Minicystis-rosea (paromita98/RECONSTRUCTION-OF-GENOME-SCALE-METABOLIC-MODEL), a genome-scale metabolic model of Minicystis rosea: 10 reactions and 8 genes.

1. pyruvate:NAD+ 2-oxidoreductase (CoA-acetylating), EC 1.8.1.4, 1.6.4.3
   Pyruvate + NAD + CoA -> CO2 + NADH + Acetyl-CoA  (cytosol)
   Genes: NZ_CP016211_1_260773_261744 or NZ_CP016211_1_13415728_13414364 or NZ_CP016211_1_261760_263154 or NZ_CP016211_1_9926938_9928335

2. glycine synthase, EC 1.4.4.2
   NAD + Glycine + Tetrahydrofolate -> CO2 + NH3 + NADH + 5-10-Methylenetetrahydrofolate  (cytosol)
   Genes: (NZ_CP016211_1_10402094_10403542 and NZ_CP016211_1_8333443_8334771) or NZ_CP016211_1_13415728_13414364 or NZ_CP016211_1_8331425_8332510 or NZ_CP016211_1_9926938_9928335

3. Dihydrolipoamide:NAD+ oxidoreductase, EC 1.8.1.4, 1.6.4.3
   NAD + Dihydrolipoamide <-> H+ + NADH + Lipoamide  (cytosol)
   Genes: NZ_CP016211_1_13415728_13414364 or NZ_CP016211_1_9926938_9928335

4. 2-oxoadipate dehydrogenase complex, EC 1.2.4.2
   H+ + NAD + CoA + 2-Oxoadipate -> CO2 + NADH + Glutaryl-CoA  (cytosol)
   Genes: NZ_CP016211_1_420341_417498 or NZ_CP016211_1_13415728_13414364 or NZ_CP016211_1_9926938_9928335

5. S-Aminomethyldihydrolipoylprotein:(6S)-tetrahydrofolate aminomethyltransferase (ammonia-forming), EC 2.1.2.10
   H2O + 5-10-Methenyltetrahydrofolate <-> H+ + 5-Formyltetrahydrofolate  (cytosol)
   Genes: NZ_CP016211_1_8331425_8332510

6. 2-Oxoglutarate dehydrogenase complex, EC 1.2.4.2
   NAD + 2-Oxoglutarate + CoA -> CO2 + NADH + Succinyl-CoA  (cytosol)
   Genes: NZ_CP016211_1_420341_417498 or NZ_CP016211_1_13415728_13414364 or NZ_CP016211_1_9926938_9928335

7. enzyme N6-(dihydrolipoyl)lysine:NAD+ oxidoreductase, EC 1.8.1.4, 1.6.4.3
   NAD + Dihydrolipoamide-E <-> H+ + NADH + Enzyme N6-(lipoyl)lysine  (cytosol)
   Genes: NZ_CP016211_1_13415728_13414364 or NZ_CP016211_1_9926938_9928335

8. glycine:lipoylprotein oxidoreductase (decarboxylating and acceptor-aminomethylating), EC 1.4.4.2
   H+ + Glycine + Lipoylprotein <-> CO2 + S-Aminomethyldihydrolipoylprotein  (cytosol)
   Genes: NZ_CP016211_1_10402094_10403542 and NZ_CP016211_1_8333443_8334771

9. S-aminomethyldihydrolipoylprotein:(6S)-tetrahydrofolate aminomethyltransferase (ammonia-forming), EC 2.1.2.10
   Tetrahydrofolate + S-Aminomethyldihydrolipoylprotein -> NH3 + 5-10-Methylenetetrahydrofolate + Dihydrolipolprotein  (cytosol)
   Genes: NZ_CP016211_1_8331425_8332510

10. dihydrolipoylprotein:NAD+ oxidoreductase, EC 1.8.1.4, 1.6.4.3
   NAD + Dihydrolipolprotein <-> H+ + NADH + Lipoylprotein  (cytosol)
   Genes: NZ_CP016211_1_13415728_13414364 or NZ_CP016211_1_9926938_9928335

Subsystem: glycine cleavage